Organism: Rattus norvegicus (translated from human by orthology)

Regulation collected from pathway and interaction resources:
A0A0G2JSI8 regulates transcription of [this gene product] [HTRIdb; PMID 20610535]

Target: Nudt19
Identifier: Q6AYD9
Protein name: Acyl-coenzyme A diphosphatase NUDT19